Organism: Medicago truncatula
Source: MapMan bin assignment (PLAZA 5.0)

Eta (1):
Medtr4g094755

Theta (3):
Medtr0312s0040, Medtr1g007510, Medtr1g008600

Kappa (1):
Medtr5g005030

Lambda (2):
Medtr7g039450 Medtr5g040170

Subgroup 5 (1):
Medtr5g004960

Zeta heterodimer (2):
Medtr7g113380 Medtr2g069340

MapMan bin: DNA damage response > DNA repair polymerase activities
Identifier: 14.2
Parent bin: DNA damage response
Child terms with annotated genes: DNA damage response > DNA repair polymerase activities > DNA polymerase eta (POLH) (1); DNA damage response > DNA repair polymerase activities > DNA polymerase theta (TEB) (3); DNA damage response > DNA repair polymerase activities > DNA polymerase kappa (POLK) (1); DNA damage response > DNA repair polymerase activities > DNA polymerase lambda (POLL) (2); DNA damage response > DNA repair polymerase activities > DNA polymerase (REV1) (1); DNA damage response > DNA repair polymerase activities > DNA polymerase zeta heterodimer (2)
